Coenzyme A biosynthesis in Streptomyces niveus

Class: Cofactor biosynthesis. Proteins placed by automatic annotation (unreviewed entries).

Sub-pathway: CoA from (R)-pantothenate
Step 1 of 5: pantothenate kinase (EC 2.7.1.33). Genes: coaA (BBN63_12780, A0A1U9QS14), coaX (BBN63_14130, A0A1U9QSI1)
  (R)-pantothenate + ATP = (R)-4'-phosphopantothenate + ADP + H(+) [RHEA:16373]
Step 3 of 5: phosphopantothenoylcysteine decarboxylase (EC 4.1.1.36); phosphopantothenate--cysteine ligase (CTP) (EC 6.3.2.5). Genes: coaBC (BBN63_29355, A0A1U9QZT2)
  N-[(R)-4-phosphopantothenoyl]-L-cysteine + H(+) = (R)-4'-phosphopantetheine + CO2 [RHEA:16793]
  (R)-4'-phosphopantothenate + L-cysteine + CTP = N-[(R)-4-phosphopantothenoyl]-L-cysteine + CMP + diphosphate + H(+) [RHEA:19397]
Step 4 of 5: pantetheine-phosphate adenylyltransferase (EC 2.7.7.3). Genes: coaD (BBN63_08820, A0A1U9QQ77)
  (R)-4'-phosphopantetheine + ATP + H(+) = 3'-dephospho-CoA + diphosphate [RHEA:19801]
Step 5 of 5: dephospho-CoA kinase (EC 2.7.1.24). Genes: coaE (BBN63_26665, A0A1U9QZ57)
  3'-dephospho-CoA + ATP = ADP + CoA + H(+) [RHEA:18245]
